# Vesicle trafficking > post-Golgi trafficking > vacuolar protein sorting

Organism: Malus domestica
Source: MapMan bin assignment (PLAZA 5.0)

Vesicle trafficking > post-Golgi trafficking > vacuolar protein sorting > lytic vacuole sorting receptor (VSR) (6):
MD04G1175100, MD05G1099000, MD05G1244500, MD10G1105000, MD10G1226100, MD12G1188800

Vesicle trafficking > post-Golgi trafficking > vacuolar protein sorting > storage vacuole sorting receptor (RMR) (4):
- MD15G1243900
- MD02G1129600
- MD15G1408100
- MD08G1219500

Vesicle trafficking > post-Golgi trafficking > vacuolar protein sorting > regulatory factor (COV1) (8):
- MD02G1038300
- MD02G1044400
- MD05G1030200
- MD08G1034800
- MD10G1030700
- MD15G1031600
- MD15G1182700
- MD15G1339500

Identifier: 22.3.3
Parent bin: Vesicle trafficking > post-Golgi trafficking
Child terms with annotated genes: Vesicle trafficking > post-Golgi trafficking > vacuolar protein sorting > lytic vacuole sorting receptor (VSR) (6); Vesicle trafficking > post-Golgi trafficking > vacuolar protein sorting > storage vacuole sorting receptor (RMR) (4); Vesicle trafficking > post-Golgi trafficking > vacuolar protein sorting > regulatory factor (COV1) (8)
